Pathway: Porphyrin metabolism - Ehrlichia canis
KEGG pathway ecn00860
Organism: Ehrlichia canis (Prokaryotes > Bacteria > Alphaproteobacteria > Ehrlichia)
Genes are placed on KEGG's reference pathway by orthology. The organism may not use every step.
Class: Metabolism > Metabolism of cofactors and vitamins

Porphyrins are a group of chemical compounds with the backbone ring structure consisting of four linked pyrrole units. Metal complexes of porphyrins, as well as those of corrinoids with the one-carbon shorter ring structure, play important biological roles. They include iron-containing heme, magnesium-containing chlorophyll, nickel-containing coenzyme F430 and cobalt-containing cobamide (such as vitamin B12 coenzyme) as shown in this map.

Heme biosynthesis, plants and bacteria, glutamate => heme (module M00121, partly present):
1. L-Glutamate => L-Glutamyl-tRNA(Glu). tRNA(Glu) + L-Glutamate + ATP <=> L-Glutamyl-tRNA(Glu) + Diphosphate + AMP (R05578, EC 6.1.1.17). Catalysed by glutamyl-tRNA synthetase: Ecaj_0795, Ecaj_0432.
2. L-Glutamyl-tRNA(Glu) => (S)-4-Amino-5-oxopentanoate. Reaction R04109. No gene is listed for this step.
3. (S)-4-Amino-5-oxopentanoate => 5-Aminolevulinate. Reaction R02272. No gene is listed for this step.
4. 5-Aminolevulinate => Porphobilinogen. 2 5-Aminolevulinate <=> Porphobilinogen + 2 H2O (R00036, EC 4.2.1.24). Catalysed by porphobilinogen synthase: Ecaj_0262.
5. Porphobilinogen => Hydroxymethylbilane. 4 Porphobilinogen + H2O <=> Hydroxymethylbilane + 4 Ammonia (R00084, EC 2.5.1.61). Catalysed by hydroxymethylbilane synthase: Ecaj_0354.
6. Hydroxymethylbilane => Uroporphyrinogen III. Hydroxymethylbilane <=> Uroporphyrinogen III + H2O (R03165, EC 4.2.1.75). Catalysed by uroporphyrinogen-III synthase: Ecaj_0546.
7. Uroporphyrinogen III => Coproporphyrinogen III. Uroporphyrinogen III <=> Coproporphyrinogen III + 4 CO2 (R03197, EC 4.1.1.37). Catalysed by uroporphyrinogen decarboxylase: Ecaj_0010.
8. Coproporphyrinogen III => Protoporphyrinogen IX. Coproporphyrinogen III + Oxygen <=> Protoporphyrinogen IX + 2 CO2 + 2 H2O (R03220, EC 1.3.3.3). Catalysed by coproporphyrinogen III oxidase: Ecaj_0446.
9. Protoporphyrinogen IX => Protoporphyrin. Protoporphyrinogen IX + 3 Acceptor <=> Protoporphyrin + 3 Reduced acceptor (R12605, EC 1.3.99.-). Catalysed by protoporphyrinogen IX oxidase: Ecaj_0097.
10. Protoporphyrin => Heme. Protoporphyrin + Fe2+ <=> Heme + 2 H+ (R00310, EC 4.98.1.1). Catalysed by protoporphyrin/coproporphyrin ferrochelatase: Ecaj_0623.

Further reactions:
  Coproporphyrin III => Fe-coproporphyrin III. Fe-coproporphyrin III + 2 H+ <=> Coproporphyrin III + Fe2+ (R11329, EC 4.99.1.9). Catalysed by protoporphyrin/coproporphyrin ferrochelatase: Ecaj_0623.
  Glycine => 5-Aminolevulinate. Succinyl-CoA + Glycine <=> 5-Aminolevulinate + CoA + CO2 (R00830, EC 2.3.1.37). Catalysed by 5-aminolevulinate synthase: Ecaj_0056.
  Uroporphyrinogen I => Coproporphyrinogen I. Uroporphyrinogen I <=> Coproporphyrinogen I + 4 CO2 (R04972, EC 4.1.1.37). Catalysed by uroporphyrinogen decarboxylase: Ecaj_0010.
  Heme => Heme O. Heme + H2O + trans,trans-Farnesyl diphosphate <=> Heme O + Diphosphate (R07411, EC 2.5.1.141). Catalysed by heme o synthase: Ecaj_0811.
  Heme O => Heme A. Heme O + H2O + 2 Acceptor <=> Heme A + 2 Reduced acceptor (R07412, EC 1.17.99.9). Catalysed by heme a synthase: Ecaj_0709.
